A KEGG organism pathway
Organism: Cobetia amphilecti (Prokaryotes > Bacteria > other Gammaproteobacteria > Cobetia)
Derived from the reference map by orthology, which does not show that the pathway is active here.

Reactions
5-Fluoromuconolactone => 2-Maleylacetate. 5-Fluoromuconolactone + H2O <=> 2-Maleylacetate + Hydrofluoric acid (R08120, EC 3.1.1.45). Catalysed by carboxymethylenebutenolidase: LCW13_11370.
4-Fluoromuconolactone => 2-Maleylacetate. 4-Fluoromuconolactone + H2O <=> 2-Maleylacetate + Hydrofluoric acid (R08121, EC 3.1.1.45). Catalysed by carboxymethylenebutenolidase: LCW13_11370.

Name of this pathway: Fluorobenzoate degradation - Cobetia amphilecti
KEGG pathway camh00364
Class: Metabolism > Xenobiotics biodegradation and metabolism
